# Photosynthesis > photophosphorylation > chlororespiration > NADH dehydrogenase-like (NDH) complex > assembly and maintenance > assembly factor (CRR7)

Organism: Physcomitrium patens
Source: MapMan bin assignment (PLAZA 5.0)

Genes assigned to this bin (1):
- LOC112292255 (uncharacterized LOC112292255)

Identifier: 1.1.8.1.6.6
Parent bin: Photosynthesis > photophosphorylation > chlororespiration > NADH dehydrogenase-like (NDH) complex > assembly and maintenance
